# Lipid metabolism > fatty acid biosynthesis > fatty acid desaturation > delta-7/delta-9 fatty acid desaturase (FAD5/ADS)

Organism: Vaccinium macrocarpon
Source: MapMan bin assignment (PLAZA 5.0)

Genes assigned to this bin (1):
- vmacro18995

Identifier: 5.1.7.5
Parent bin: Lipid metabolism > fatty acid biosynthesis > fatty acid desaturation
